PSMD8
Organism: Homo sapiens
Evidence: text mining, prediction, high-throughput screens or automatic expansion of pathway diagrams; not curated as such by hand
Identifier: P48556
Protein name: 26S proteasome non-ATPase regulatory subunit 8

Text-mined or predicted regulation:
- E2F4 (Transcription factor E2F4) regulates transcription of PSMD8 [HTRIdb, PAZAR, DoRothEA confidence D; PMID 17531812]
- Transcription factors without a cited paper, each regulates transcription of PSMD8: EGR1, ETS1, TFAP2C [PAZAR, DoRothEA confidence D]; MYC [RegNetwork, TRED, DoRothEA confidence D]; TCF4 [ENCODE-proximal]